Organism: Brassica napus
Source: MapMan bin assignment (PLAZA 5.0)

Genes assigned to this bin (2):
- A02p29440
- C02p46710

MapMan bin: Protein homeostasis > autophagy > phagophore expansion > ATG8/12-activating E1 protein (ATG7)
Identifier: 19.3.3.2
Parent bin: Protein homeostasis > autophagy > phagophore expansion
